1307443.5 (emmamglass/Bacterial_Pathogens_GENRE_Database): Vitamin B6 metabolism
Organism: Fusobacterium hwasookii ChDC F206
6 reactions and 4 genes.
The model file names no subsystems; reactions are grouped by the subsystem or pathway that their identifiers have in BiGG, VMH, KEGG or MetaCyc, so a group may be only a fragment of its pathway.
Identifiers like fln:FLA_4340 are KEGG genes, often of other species, which seem to stand in for this genome's matching genes.

reaction | equation | compartment | EC | gene rule | PMID
rxn03446_c: O-Phospho-4-hydroxy-L-threonine phospho-lyase (adding water) | 4-(Phosphonooxy)-threonine + H2O => 4-Hydroxy-L-threonine + Phosphate | cytosol | 4.2.3.1 | fln:FLA_4340 or fhw:RN87_06590 | -
rxn03951_c: NAD-dependent threonine 4-phosphate dehydrogenase | NAD + 4-(Phosphonooxy)-threonine <=> 2-Amino-3-oxo-4-phosphonooxybutyrate + NADH + H+ | cytosol | 1.1.1.262 | rhk:Kim5_PC00514 | -
rxn05116_c: rxn05116 | H+ + 2-Amino-3-oxo-4-phosphonooxybutyrate => 3-Amino-2-oxopropyl phosphate + CO2 | cytosol | - | rhk:Kim5_PC00514 | -
rxn01249_c: Pyridoxine:NADP+ 4-oxidoreductase | Pyridoxol + NADP <=> NADPH + H+ + Pyridoxal | cytosol | 1.1.1.65 | - | -
rxn00124_c: ATP:pyridoxal 5'-phosphotransferase | Pyridoxal + ATP <=> ADP + Pyridoxal phosphate + H+ | cytosol | 2.7.1.35 | - | -
rxn15678_c: R07456 | Pyridoxal phosphate + L-Glutamate => L-Glutamine + Glyceraldehyde3-phosphate + D-Ribulose5-phosphate | cytosol | - | fhw:RN87_04475 | -

Genes: fln:FLA_4340, fhw:RN87_06590, fhw:RN87_04475, rhk:Kim5_PC00514